# Valine, leucine and isoleucine biosynthesis - Agelaius tricolor (tricolored blackbird)
KEGG pathway atrc00290
Organism: Agelaius tricolor (tricolored blackbird) (Eukaryotes > Animals > Birds > Passeriformes)
Derived from the reference map by orthology, which does not show that the pathway is active here.
Only part of this genome's gene assignments is listed here.
Class: Metabolism > Amino acid metabolism

## Reactions
3-Methyl-2-oxobutanoic acid => L-Valine. L-Valine + 2-Oxoglutarate <=> 3-Methyl-2-oxobutanoic acid + L-Glutamate (R01214, EC 2.6.1.42). Catalysed by branched-chain amino acid aminotransferase: BCAT1 (139585305), 139586740.
(S)-3-Methyl-2-oxopentanoic acid => L-Isoleucine. L-Isoleucine + 2-Oxoglutarate <=> (S)-3-Methyl-2-oxopentanoic acid + L-Glutamate (R02199, EC 2.6.1.42). Catalysed by branched-chain amino acid aminotransferase: BCAT1, 139586740.
L-Threonine => 2-Oxobutanoate. L-Threonine <=> 2-Oxobutanoate + Ammonia (R00996, EC 4.3.1.19). Catalysed by threonine dehydratase: 139595516; L-serine/L-threonine ammonia-lyase: SDSL (139598729).
L-Leucine <=> 4-Methyl-2-oxopentanoate. L-Leucine + 2-Oxoglutarate <=> 4-Methyl-2-oxopentanoate + L-Glutamate (R01090, EC 2.6.1.42). Catalysed by branched-chain amino acid aminotransferase: BCAT1, 139586740.
